FAD biosynthesis in Ruminococcus bromii

Class: Cofactor biosynthesis. Proteins placed by automatic annotation (unreviewed entries).

Sub-pathway: FAD from FMN
Step 1 of 1: FAD synthase (EC 2.7.7.2); riboflavin kinase (EC 2.7.1.26). Genes: ribF (RBATCC27255_00633, A0A2N0UYS7)
  FMN + ATP + H(+) = FAD + diphosphate [RHEA:17237]
  riboflavin + ATP = FMN + ADP + H(+) [RHEA:14357]
